Styrene degradation - Actinoplanes oblitus
KEGG pathway aou00643
Organism: Actinoplanes oblitus (Prokaryotes > Bacteria > Actinomycetota > Actinoplanes)
Genes are placed on KEGG's reference pathway by orthology. The organism may not use every step.
Only part of this genome's gene assignments is listed here.
Class: Metabolism > Xenobiotics biodegradation and metabolism

[Reactions]
- Homogentisate => 4-Maleylacetoacetate. Homogentisate + Oxygen <=> 4-Maleylacetoacetate (R02519, EC 1.13.11.5). Catalysed by homogentisate 1,2-dioxygenase: ACTOB_002075.
- 4-Fumarylacetoacetate => Fumarate + Acetoacetate. Acetoacetate + Fumarate <=> 4-Fumarylacetoacetate + H2O (R01364, EC 3.7.1.2). Catalysed by fumarylacetoacetase: fahA (ACTOB_002073).
- Acrylamide => Acrylic acid. Acrylic acid + Ammonia <=> Acrylamide + H2O (R05551, EC 3.5.1.4). Catalysed by amidase: ACTOB_000803, ACTOB_004740, ACTOB_006110.
- 2-Phenylacetamide => Phenylacetic acid. 2-Phenylacetamide + H2O <=> Phenylacetic acid + Ammonia (R02540, EC 3.5.1.4). Catalysed by amidase: ACTOB_000803, ACTOB_004740, ACTOB_006110.
